Organism: Micromonospora arida. Proteins placed by automatic annotation (unreviewed entries).

Sub-pathway: (S)-dihydroorotate from bicarbonate
Step 1 of 3: carbamoyl-phosphate synthase (glutamine-hydrolyzing) (EC 6.3.5.5); glutaminase (EC 3.5.1.2). Genes: carA (DLJ58_03745, A0A3N9XK99)
  hydrogencarbonate + L-glutamine + 2 ATP + H2O = carbamoyl phosphate + L-glutamate + 2 ADP + phosphate + 2 H(+) [RHEA:18633]
  L-glutamine + H2O = L-glutamate + NH4(+) [RHEA:15889]
Step 1 of 3: carbamoyl-phosphate synthase (glutamine-hydrolyzing) (EC 6.3.5.5); carbamoyl-phosphate synthase (ammonia) (EC 6.3.4.16). Genes: carB (DLJ58_03740, A0A3N9XKA1)
  hydrogencarbonate + L-glutamine + 2 ATP + H2O = carbamoyl phosphate + L-glutamate + 2 ADP + phosphate + 2 H(+) [RHEA:18633]
  hydrogencarbonate + NH4(+) + 2 ATP = carbamoyl phosphate + 2 ADP + phosphate + 2 H(+) [RHEA:18029]
Step 2 of 3: aspartate carbamoyltransferase (EC 2.1.3.2). Genes: pyrB (DLJ58_03755, A0A3N9Y2D3)
  carbamoyl phosphate + L-aspartate = N-carbamoyl-L-aspartate + phosphate + H(+) [RHEA:20013]
Step 3 of 3: dihydroorotase (EC 3.5.2.3). Genes: pyrC (DLJ58_03750, A0A3N9XK93)
  (S)-dihydroorotate + H2O = N-carbamoyl-L-aspartate + H(+) [RHEA:24296]

Sub-pathway: orotate from (S)-dihydroorotate (quinone route)
Step 1 of 1: dihydroorotate dehydrogenase (quinone) (EC 1.3.5.2). Genes: pyrD (DLJ58_03735, A0A3N9Y0V8)
  (S)-dihydroorotate + a quinone = orotate + a quinol [RHEA:30187]

Sub-pathway: UMP from orotate
Step 1 of 2: orotate phosphoribosyltransferase (EC 2.4.2.10). Genes: pyrE (DLJ58_12600, A0A3N9XBA4), pyrE (DLJ58_02920, A0A3N9XLZ9)
  orotidine 5'-phosphate + diphosphate = orotate + 5-phospho-alpha-D-ribose 1-diphosphate [RHEA:10380]
Step 2 of 2: orotidine-5'-phosphate decarboxylase (EC 4.1.1.23). Genes: pyrF (DLJ58_03725, A0A3N9XKA8)
  orotidine 5'-phosphate + H(+) = UMP + CO2 [RHEA:11596]

Pathway: UMP biosynthesis via de novo pathway (pyrimidine metabolism) in Micromonospora arida.
